Pathway: Steroid degradation - Nocardioides euryhalodurans
KEGG pathway noy00984
Organism: Nocardioides euryhalodurans (Prokaryotes > Bacteria > Actinomycetota > Nocardioides)
Projected from a reference pathway through KEGG orthologs, so not all of it need apply to this organism.
Class: Metabolism > Xenobiotics biodegradation and metabolism

[Reactions]
Cholesterol => Cholest-4-en-3-one. Cholesterol + Oxygen <=> Cholest-4-en-3-one + Hydrogen peroxide (R01459, EC 1.1.3.6). Catalysed by cholesterol oxidase: EXE57_07475.
Androsta-1,4-diene-3,17-dione => 9alpha-Hydroxyandrosta-1,4-diene-3,17-dione. Androsta-1,4-diene-3,17-dione + 2 Reduced ferredoxin + 2 H+ + Oxygen <=> 9alpha-Hydroxyandrosta-1,4-diene-3,17-dione + 2 Oxidized ferredoxin + H2O (R09860, EC 1.14.15.30). Catalysed by 3-ketosteroid 9alpha-monooxygenase subunit B: EXE57_01175.
3-Hydroxy-9,10-secoandrosta-1,3,5(10)-triene-9,17-dione => 3,4-Dihydroxy-9,10-secoandrosta-1,3,5(10)-triene-9,17-dione. 3-Hydroxy-9,10-secoandrosta-1,3,5(10)-triene-9,17-dione + Reduced FMN + Oxygen <=> 3,4-Dihydroxy-9,10-secoandrosta-1,3,5(10)-triene-9,17-dione + FMN + H2O (R09819, EC 1.14.14.12). Catalysed by 3-hydroxy-9,10-secoandrosta-1,3,5(10)-triene-9,17-dione monooxygenase reductase component: EXE57_01155.
(2E)-3-[(3aS,4S,5R,7aS)-5-Hydroxy-7a-methyl-1-oxooctahydro-1H-inden-4-yl]prop-2-enoyl-CoA => 3-[(3aS,4S,5R,7aS)-5-Hydroxy-7a-methyl-1-oxooctahydro-1H-inden-4-yl]-3-hydroxypropanoyl-CoA. (2E)-3-[(3aS,4S,5R,7aS)-5-Hydroxy-7a-methyl-1-oxooctahydro-1H-inden-4-yl]prop-2-enoyl-CoA + H2O <=> 3-[(3aS,4S,5R,7aS)-5-Hydroxy-7a-methyl-1-oxooctahydro-1H-inden-4-yl]-3-hydroxypropanoyl-CoA (R13477, EC 4.2.1.-). Catalysed by enoyl-CoA hydratase: EXE57_07080.
(25R)-3-Oxocholest-4-en-26-oyl-CoA <=> (25S)-3-Oxocholest-4-en-26-oyl-CoA (R13462, EC 5.1.99.4). Catalysed by alpha-methylacyl-CoA racemase: EXE57_12680.
5-Androstene-3,17-dione <=> Androstenedione (R09955, EC 5.3.3.1). Catalysed by steroid Delta-isomerase: EXE57_06800.
